Organism: Aequoribacter fuscus. Proteins placed by automatic annotation (unreviewed entries).

Sub-pathway: L-threonine from L-aspartate
Step 1 of 5: aspartate kinase (EC 2.7.2.4). Genes: IMCC3088_525 (F3KZT2)
  L-aspartate + ATP = 4-phospho-L-aspartate + ADP [RHEA:23776]
Step 2 of 5: aspartate-semialdehyde dehydrogenase (EC 1.2.1.11). Genes: asd (IMCC3088_1189, F3L1B3)
  L-aspartate 4-semialdehyde + phosphate + NADP(+) = 4-phospho-L-aspartate + NADPH + H(+) [RHEA:24284]
Step 3 of 5: homoserine dehydrogenase (EC 1.1.1.3). Genes: IMCC3088_358 (F3KZG6)
  L-homoserine + NAD(+) = L-aspartate 4-semialdehyde + NADH + H(+) [RHEA:15757]
Step 5 of 5: threonine synthase (EC 4.2.3.1). Genes: IMCC3088_357 (F3KZG5)
  O-phospho-L-homoserine + H2O = L-threonine + phosphate [RHEA:10840]

Pathway: L-threonine biosynthesis (amino-acid biosynthesis) in Aequoribacter fuscus.
